MapMan bin: Protein homeostasis > ubiquitin-proteasome system > membrane-associated protein degradation > ER-associated protein degradation (ERAD) > substrate processing > ubiquitin-binding adaptor (UFD3)
Species: Amborella trichopoda
Database: MapMan bin assignment (PLAZA 5.0)
Identifier: 19.2.4.2.3.2
Parent bin: Protein homeostasis > ubiquitin-proteasome system > membrane-associated protein degradation > ER-associated protein degradation (ERAD) > substrate processing

Genes assigned to this bin (1):
- ATR0733G059
